L-arginine biosynthesis in Gottschalkia acidurici 9a

Class: Amino-acid biosynthesis. Proteins placed by automatic annotation (unreviewed entries).

Sub-pathway: N(2)-acetyl-L-ornithine from L-glutamate
Step 1 of 4: amino-acid N-acetyltransferase (EC 2.3.1.1); glutamate N-acetyltransferase (EC 2.3.1.35). Genes: argJ (Curi_c18530, K0B001)
  L-glutamate + acetyl-CoA = N-acetyl-L-glutamate + CoA + H(+) [RHEA:24292]
  N(2)-acetyl-L-ornithine + L-glutamate = N-acetyl-L-glutamate + L-ornithine [RHEA:15349]
Step 2 of 4: acetylglutamate kinase (EC 2.7.2.8). Genes: argB (Curi_c18500, K0B2M7)
  N-acetyl-L-glutamate + ATP = N-acetyl-L-glutamyl 5-phosphate + ADP [RHEA:14629]
Step 3 of 4: N-acetyl-gamma-glutamyl-phosphate reductase (EC 1.2.1.38). Genes: argC (Curi_c18540, K0B1N8)
  N-acetyl-L-glutamate 5-semialdehyde + phosphate + NADP(+) = N-acetyl-L-glutamyl 5-phosphate + NADPH + H(+) [RHEA:21588]
Step 4 of 4: acetylornithine transaminase (EC 2.6.1.11). Genes: argD (Curi_c18490, K0B1N2)
  N(2)-acetyl-L-ornithine + 2-oxoglutarate = N-acetyl-L-glutamate 5-semialdehyde + L-glutamate [RHEA:18049]

Sub-pathway: carbamoyl phosphate from bicarbonate
Step 1 of 1: carbamoyl-phosphate synthase (glutamine-hydrolyzing) (EC 6.3.5.5). Genes: carA (Curi_c23260, K0AZV3)
  hydrogencarbonate + L-glutamine + 2 ATP + H2O = carbamoyl phosphate + L-glutamate + 2 ADP + phosphate + 2 H(+) [RHEA:18633]
  L-glutamine + H2O = L-glutamate + NH4(+) [RHEA:15889]
Step 1 of 1: carbamoyl-phosphate synthase (glutamine-hydrolyzing) (EC 6.3.5.5); carbamoyl-phosphate synthase (ammonia) (EC 6.3.4.16). Genes: carB (Curi_c23250, K0B2J3)
  hydrogencarbonate + L-glutamine + 2 ATP + H2O = carbamoyl phosphate + L-glutamate + 2 ADP + phosphate + 2 H(+) [RHEA:18633]
  hydrogencarbonate + NH4(+) + 2 ATP = carbamoyl phosphate + 2 ADP + phosphate + 2 H(+) [RHEA:18029]

Sub-pathway: L-arginine from L-ornithine and carbamoyl phosphate
Step 1 of 3: ornithine carbamoyltransferase (EC 2.1.3.3). Genes: argF (Curi_c18410, K0B198)
  carbamoyl phosphate + L-ornithine = L-citrulline + phosphate + H(+) [RHEA:19513]
Step 2 of 3: argininosuccinate synthase (EC 6.3.4.5). Genes: argG (Curi_c06880, K0AZG1)
  L-citrulline + L-aspartate + ATP = 2-(N(omega)-L-arginino)succinate + AMP + diphosphate + H(+) [RHEA:10932]
Step 3 of 3: argininosuccinate lyase (EC 4.3.2.1). Genes: argH (Curi_c06890, K0AYB4)
  2-(N(omega)-L-arginino)succinate = fumarate + L-arginine [RHEA:24020]

Not placed at a step:
Other members. Genes: argR (Curi_c13890, K0AYT2)
